Organism: Paragemmobacter aquarius. Proteins placed by automatic annotation (unreviewed entries).

Sub-pathway: sn-glycerol 3-phosphate from glycerol
Step 1 of 1: glycerol kinase (EC 2.7.1.30). Genes: glpK (HYN69_03435, A0A2S0UIS9)
  glycerol + ATP = sn-glycerol 3-phosphate + ADP + H(+) [RHEA:21644]

Pathway: glycerol degradation via glycerol kinase pathway (polyol metabolism) in Paragemmobacter aquarius.
